Organism: Leucothrix pacifica. Proteins placed by automatic annotation (unreviewed entries).

Member: phosphatidylglycerol--prolipoprotein diacylglyceryl transferase (EC 2.5.1.145). Genes: lgt (DKW60_08650, A0A317CJ08)
  L-cysteinyl-[prolipoprotein] + a 1,2-diacyl-sn-glycero-3-phospho-(1'-sn-glycerol) = an S-1,2-diacyl-sn-glyceryl-L-cysteinyl-[prolipoprotein] + sn-glycerol 1-phosphate + H(+) [RHEA:56712]

Pathway: lipoprotein biosynthesis (diacylglyceryl transfer) (protein modification) in Leucothrix pacifica.
